Organism: Sulfidibacter corallicola. Proteins placed by automatic annotation (unreviewed entries).

Sub-pathway: prephenate from chorismate
Step 1 of 1: chorismate mutase (EC 5.4.99.5); prephenate dehydratase (EC 4.2.1.51). Genes: pheA (J3U87_20235, A0A8A4TGJ8)
  chorismate = prephenate [RHEA:13897]
  prephenate + H(+) = 3-phenylpyruvate + CO2 + H2O [RHEA:21648]

Pathway: prephenate biosynthesis (metabolic intermediate biosynthesis) in Sulfidibacter corallicola.
